A KEGG organism pathway
Organism: Pseudomonas pergaminensis (Prokaryotes > Bacteria > other Gammaproteobacteria > Pseudomonas)
Projected from a reference pathway through KEGG orthologs, so not all of it need apply to this organism.
Only part of this genome's gene assignments is listed here.

[Reaction sequence 1]
1. L-Aspartate => Iminoaspartate. L-Aspartate + Oxygen <=> Iminoaspartate + Hydrogen peroxide (R00481, EC 1.4.3.16). Catalysed by L-aspartate oxidase: nadB (KUA23_07355).
2. Iminoaspartate => Quinolinate. Quinolinate + 2 H2O + Orthophosphate <=> Iminoaspartate + Glycerone phosphate (R04292, EC 2.5.1.72). Catalysed by quinolinate synthase: nadA (KUA23_24055).
3. Quinolinate => Nicotinate D-ribonucleotide. Nicotinate D-ribonucleotide + Diphosphate + CO2 <=> Quinolinate + 5-Phospho-alpha-D-ribose 1-diphosphate (R03348, EC 2.4.2.19). Catalysed by nicotinate-nucleotide pyrophosphorylase (carboxylating): nadC (KUA23_04220).
4. Nicotinate D-ribonucleotide <=> Deamino-NAD+. ATP + Nicotinate D-ribonucleotide <=> Diphosphate + Deamino-NAD+ (R03005, EC 2.7.7.18). Catalysed by nicotinate-nucleotide adenylyltransferase: nadD (KUA23_26435).
5. Deamino-NAD+ => NAD+. ATP + Deamino-NAD+ + Ammonia <=> AMP + Diphosphate + NAD+ (R00189, EC 6.3.1.5). Catalysed by NAD+ synthase: nadE (KUA23_02790), nadE (KUA23_11415).

[Further reactions]
- Maleic acid <=> Fumarate (R01087, EC 5.2.1.1). Catalysed by maleate isomerase: KUA23_13455.
- Succinate semialdehyde => Succinate. Succinate semialdehyde + NAD+ + H2O <=> Succinate + NADH + H+ (R00713, EC 1.2.1.16, 1.2.1.24). Catalysed by succinate-semialdehyde dehydrogenase / glutarate-semialdehyde dehydrogenase: gabD (KUA23_00935), KUA23_13090, KUA23_13545, gabD (KUA23_14305); succinate-semialdehyde dehydrogenase: KUA23_20435.
- Succinate semialdehyde => Succinate. Succinate semialdehyde + NADP+ + H2O <=> Succinate + NADPH + H+ (R00714, EC 1.2.1.16, 1.2.1.79). Catalysed by succinate-semialdehyde dehydrogenase / glutarate-semialdehyde dehydrogenase: gabD, KUA23_13090, KUA23_13545; succinate-semialdehyde dehydrogenase: KUA23_20435.
- Nicotinate D-ribonucleotide <=> Nicotinate. Nicotinate D-ribonucleotide + Diphosphate + ADP + Orthophosphate <=> Nicotinate + 5-Phospho-alpha-D-ribose 1-diphosphate + ATP + H2O + H+ (R01724, EC 6.3.4.21). Catalysed by nicotinate phosphoribosyltransferase: pncB (KUA23_02795), pncB (KUA23_11410).
- Nicotinate D-ribonucleotide => Nicotinate D-ribonucleoside. Nicotinate D-ribonucleotide + H2O <=> Nicotinate D-ribonucleoside + Orthophosphate (R03346, EC 3.1.3.5). Catalysed by 5'-nucleotidase: KUA23_08890; 5'/3'-nucleotidase: surE (KUA23_06570).
- Deamino-NAD+ => Nicotinate D-ribonucleotide. Deamino-NAD+ + H2O <=> AMP + Nicotinate D-ribonucleotide (R03004, EC 3.6.1.22, 3.6.1.9). Catalysed by NAD+ diphosphatase: nudC (KUA23_13045); nucleoside triphosphate diphosphatase: mazG (KUA23_21955).
- NAD+ => Nicotinamide D-ribonucleotide. NAD+ + H2O <=> AMP + Nicotinamide D-ribonucleotide (R00103, EC 3.6.1.22, 3.6.1.9). Catalysed by NAD+ diphosphatase: nudC; nucleoside triphosphate diphosphatase: mazG.
- Nicotinamide D-ribonucleotide <=> NAD+. ATP + Nicotinamide D-ribonucleotide <=> Diphosphate + NAD+ (R00137, EC 2.7.7.18). Catalysed by nicotinate-nucleotide adenylyltransferase: nadD.
- NAD+ <=> NADP+. NADPH + NAD+ <=> NADP+ + NADH (R00112, EC 1.6.1.1). Catalysed by NAD(P) transhydrogenase: sthA (KUA23_07945).
- NAD+ <=> NADP+. NADPH + NAD+ + H+ <=> NADP+ + NADH + H+ (R13176, EC 7.1.1.1). Catalysed by proton-translocating NAD(P)+ transhydrogenase subunit beta: KUA23_00550.
- Nicotinamide D-ribonucleotide => Nicotinamide-beta-riboside. Nicotinamide D-ribonucleotide + H2O <=> Nicotinamide-beta-riboside + Orthophosphate (R02323, EC 3.1.3.5). Catalysed by 5'-nucleotidase: KUA23_08890; 5'/3'-nucleotidase: surE.

This pathway is Nicotinate and nicotinamide metabolism - Pseudomonas pergaminensis.
KEGG pathway ppeg00760
Class: Metabolism > Metabolism of cofactors and vitamins

[Modules complete in this genome]
- NAD biosynthesis, aspartate => quinolinate => NAD (M00115)
- Nicotinate degradation, nicotinate => fumarate (M00622)
